A KEGG organism pathway
Organism: Apodemus sylvaticus (European woodmouse) (Eukaryotes > Animals > Mammals > Rodents)
Genes are placed on KEGG's reference pathway by orthology. The organism may not use every step.

Interactions and regulation (reference wiring, genes placed by orthology):
  C2 activates C3.
  C3 activates C3ar1.
  C3ar1 indirectly activates Nfkb1/Rela.
  Nfkb1/Rela has lost its interaction with Nfkbia.
  Nfkb1/Rela induces expression of Tnf, Il1b and Il12a/Il12b.
  C4a activates C3.
  127685284 [C5] activates C5ar1.
  C5ar1 indirectly activates Nfkb1/Rela.
  Cd14 activates Tlr4.
  Tlr4 activates the complex of Myd88 + Tirap.
  Ethanol activates C1qa/C1qb/C1qc.
  Ethanol indirectly activates Il17a.
  Il17a activates the complex of Il17ra + Il17rc.
  The complex of Il17ra + Il17rc indirectly activates Nfkbia.
  The complex of Ly96 + Tlr4 activates Ticam1.
  Ticam1 activates the complex of Traf3 + Traf6.
  Myd88 activates the complex of Irak1/127692783 [IRAK1] + Irak4.
  The complex of Irak1/127692783 [IRAK1] + Irak4 activates Traf6.
  Traf6 activates the complex of Map3k7 + Tab1 + Tab2.
  The complex of Map3k7 + Tab1 + Tab2 activates Chuk/Ikbkb/Ikbkg by phosphorylation.
  Chuk/Ikbkb/Ikbkg phosphorylates Nfkbia.
  Traf3 activates the complex of Tbk1 + Ikbke.
  The complex of Tbk1 + Ikbke activates Irf3 by phosphorylation.
  Irf3 induces expression of 127679955 [IFNA] group (127679955 [IFNA], 127679957 [IFNA], 127679960 [IFNA], 127679966 [IFNA], 127679976 [IFNA], 127680450 [IFNA]) and Ifnb1.
  Nfkb1/Rela induces expression of 127696412 [CXCL1_2_3].
  Faslg activates Fas.
  Fas activates Fadd.
  Fadd activates Casp8.
  Casp8 activates Casp3.
  Tnf activates Tnfrsf1a.
  Tnfrsf1a activates the complex of Fadd + Tradd and the complex of Ripk1 + Tradd.
  Tnfrsf1a indirectly activates Srebf1.
  The complex of Fadd + Tradd activates Casp8.
  The complex of Ripk1 + Tradd activates the complex of Map3k7 + Tab3 + Tab2.
  The complex of Map3k7 + Tab3 + Tab2 activates Chuk/Ikbkb/Ikbkg by phosphorylation.
  Srebf1 indirectly activates Srebf1.
  Srebf1 induces expression of Fasn, Acaca and Lpin3 group (Lpin3, Lpin1, Lpin2, 127675154 [LPIN]).
  Tra2b/Tra2a activates Lpin3 group.
  Lpin3 group activates the complex of Ppara + Ppargc1a.
  Lpin3 group inhibits Srebf1.
  The complex of Ppara + Ppargc1a induces expression of Cpt1a, Acadvl, Acadm, Acox1/Acox3 and Fabp1.
  Adipoq activates Adipor2/Adipor1.
  Adipor2/Adipor1 indirectly activates Calcium cation.
  Calcium cation activates Camkk2.
  Camkk2 activates Prkaa1 group (Prkaa1, Prkaa2, Prkab1, Prkab2, Prkag1, Prkag2, Prkag3) by phosphorylation.
  Prkaa1 group activates Ppargc1a and Mlycd by phosphorylation.
  Prkaa1 group inhibits Acacb and Acaca by phosphorylation.
  Prkaa1 group activates NAD+.
  Prkaa1 group indirectly inhibits Srebf1.
  NAD+ activates Sirt1.
  Ethanol indirectly inhibits Adipor2/Adipor1 and Prkaa1 group.
  Ethanol activates Nox4.
  Nox4 activates Reactive oxygen species.
  Reactive oxygen species inhibits Akt2/Akt1/Akt3.
  Reactive oxygen species activates Map3k5, Map2k3/Map2k6 and Map3k14.
  Map3k5 activates Map2k4/Map2k7.
  Map2k4/Map2k7 activates Mapk8/Mapk9/Mapk10 by phosphorylation.
  Akt2/Akt1/Akt3 activates Ctnnb1 by phosphorylation.
  Akt2/Akt1/Akt3 inhibits Gsk3b by phosphorylation.
  Gsk3b inhibits Ctnnb1 by phosphorylation.
  Ctnnb1 activates Tcf7 group (Tcf7, Tcf7l1, Tcf7l2, Lef1).
  Tcf7 group induces expression of Ccnd1.
  Map2k3/Map2k6 activates Mapk12 group (Mapk12, Mapk11, Mapk14, Mapk13).
  Map3k14 activates Chuk/Ikbkb/Ikbkg.
  Nfkbia has lost its interaction with Rela/Nfkb1.
  Acetaldehyde indirectly inhibits Prkaa1 group.
  Malonyl-CoA inhibits Cpt1a/Cpt1b/Cpt1c.
  Reactive oxygen species indirectly inhibits Prkaa1 group.

Genes:
  Adh5 (127682638): S-(hydroxymethyl)glutathione dehydrogenase / alcohol dehydrogenase [K00121; EC 1.1.1.284, 1.1.1.1]
  Aldh2 (127672736): aldehyde dehydrogenase (NAD+) [K00128; EC 1.2.1.3]
  Aldh1b1 (127680752): aldehyde dehydrogenase (NAD+) [K00128; EC 1.2.1.3]
  Aldh3a2 (127694236): aldehyde dehydrogenase (NAD+) [K00128; EC 1.2.1.3]
  Aldh9a1 (127697407): aldehyde dehydrogenase family 9 member A1 [K00149; EC 1.2.1.47, 1.2.1.3]
  Acox1 (127693263): acyl-CoA oxidase [K00232; EC 1.3.3.6]
  Acox3 (127696035): acyl-CoA oxidase [K00232; EC 1.3.3.6]
  Acadm (127682537): acyl-CoA dehydrogenase [K00249; EC 1.3.8.7]
  Fasn (127693494): (RefSeq) fatty acid synthase [K00665; EC 2.3.1.85]
  C2 (127670193): complement component 2 [K01332; EC 3.4.21.43]
  Mlycd (127671786): malonyl-CoA decarboxylase [K01578; EC 4.1.1.9]
  Acacb (127673395): acetyl-CoA carboxylase / biotin carboxylase 2 [K01946; EC 6.4.1.2, 6.3.4.14, 2.1.3.15]
  Ctnnb1 (127688379): catenin beta 1 [K02105]
  Casp3 (127668739): caspase 3 [K02187; EC 3.4.22.56]
  Fadd (127693499): FAS-associated death domain protein [K02373]
  Nfkb1 (127682655): nuclear factor NF-kappa-B p105 subunit [K02580]
  Tcf7 (127695303): transcription factor 7 [K02620]
  Ripk1 (127664693): receptor-interacting serine/threonine-protein kinase 1 [K02861; EC 2.7.11.1]
  Gsk3b (127666198): (RefSeq) glycogen synthase kinase-3 beta isoform X1 [K03083; EC 2.7.11.26]
  Tnf (127669947): tumor necrosis factor superfamily, member 2 [K03156]
  Tnfrsf1a (127679225): tumor necrosis factor receptor superfamily member 1A [K03158]
  Tradd (127671781): tumor necrosis factor receptor type 1-associated DEATH domain protein [K03171]
  Traf3 (127686927): TNF receptor-associated factor 3 [K03174]
  Traf6 (127685661): TNF receptor-associated factor 6 [K03175; EC 2.3.2.27]
  C1qa (127681496): complement C1q subcomponent subunit A [K03986]
  C1qb (127681493): complement C1q subcomponent subunit B [K03987]
  C1qc (127681495): complement C1q subcomponent subunit C [K03988]
  C4a (127670069): (RefSeq) complement C4-A [K03989]
  C3 (127693065): (RefSeq) complement C3 [K03990]
  127685284: complement component 5 [K03994]
  C3ar1 (127679158): (RefSeq) C3a anaphylatoxin chemotactic receptor [K04009]
  C5ar1 (127676308): (RefSeq) C5a anaphylatoxin chemotactic receptor 1 [K04010]
  Faslg (127697691): (RefSeq) tumor necrosis factor ligand superfamily member 6 [K04389]
  Fas (127688405): tumor necrosis factor receptor superfamily member 6 [K04390]
  Cd14 (127664229): (RefSeq) monocyte differentiation antigen CD14 [K04391]
  Casp8 (127692048): caspase 8 [K04398; EC 3.4.22.61]
  Tab1 (127668167): TAK1-binding protein 1 [K04403]
  Tab2 (127673552): TAK1-binding protein 2 [K04404]
  Map3k5 (127674176): mitogen-activated protein kinase kinase kinase 5 [K04426; EC 2.7.11.25]
  Map3k7 (127680606): mitogen-activated protein kinase kinase kinase 7 [K04427; EC 2.7.11.25]
  Map2k4 (127693731): mitogen-activated protein kinase kinase 4 [K04430; EC 2.7.12.2]
  Map2k7 (127672593): mitogen-activated protein kinase kinase 7 [K04431; EC 2.7.12.2]
  Map2k3 (127695182): mitogen-activated protein kinase kinase 3 [K04432; EC 2.7.12.2]
  Map2k6 (127694765): mitogen-activated protein kinase kinase 6 [K04433; EC 2.7.12.2]
  Mapk8 (127690613): mitogen-activated protein kinase 8/9/10 (c-Jun N-terminal kinase) [K04440; EC 2.7.11.24]
  Mapk9 (127693530): mitogen-activated protein kinase 8/9/10 (c-Jun N-terminal kinase) [K04440; EC 2.7.11.24]
  Mapk10 (127696261): mitogen-activated protein kinase 8/9/10 (c-Jun N-terminal kinase) [K04440; EC 2.7.11.24]
  Mapk12 (127667557): p38 MAP kinase [K04441; EC 2.7.11.24]
  Mapk11 (127667558): p38 MAP kinase [K04441; EC 2.7.11.24]
  Mapk14 (127669916): p38 MAP kinase [K04441; EC 2.7.11.24]
  Mapk13 (127669983): p38 MAP kinase [K04441; EC 2.7.11.24]
  Akt2 (127672764): RAC serine/threonine-protein kinase [K04456; EC 2.7.11.1]
  Akt1 (127686902): RAC serine/threonine-protein kinase [K04456; EC 2.7.11.1]
  Akt3 (127697194): RAC serine/threonine-protein kinase [K04456; EC 2.7.11.1]
  Map3k14 (127693803): mitogen-activated protein kinase kinase kinase 14 [K04466; EC 2.7.11.25]
  Chuk (127687060): inhibitor of nuclear factor kappa-B kinase subunit alpha [K04467; EC 2.7.11.10]
  Tcf7l1 (127678793): transcription factor 7-like 1 [K04490]
  Tcf7l2 (127685650): transcription factor 7-like 2 [K04491]
  Lef1 (127682687): lymphoid enhancer-binding factor 1 [K04492]
  Ccnd1 (127693475): G1/S-specific cyclin-D1 [K04503]
  Il1b (127685905): interleukin 1 beta [K04519]
  Myd88 (127688410): myeloid differentiation primary response protein MyD88 [K04729]
  Irak1 (127674889): interleukin-1 receptor-associated kinase 1 [K04730; EC 2.7.11.1]
  127692783: interleukin-1 receptor-associated kinase 1 [K04730; EC 2.7.11.1]
  Irak4 (127667473): interleukin-1 receptor-associated kinase 4 [K04733; EC 2.7.11.1]
  Nfkbia (127687319): NF-kappa-B inhibitor alpha [K04734]
  Rela (127692218): transcription factor p65 [K04735]
  Il17ra (127679129): interleukin 17 receptor A [K05164]
  Il17rc (127679044): interleukin 17 receptor C [K05166]
  Lbp (127686180): (RefSeq) lipopolysaccharide-binding protein [K05399]
  Ly96 (127680460): lymphocyte antigen 96 [K05400]
  Tirap (127689258): toll-interleukin 1 receptor (TIR) domain-containing adaptor protein [K05403]
  Il12a (127683279): interleukin 12A [K05406]
  Tbk1 (127670474): TANK-binding kinase 1 [K05410; EC 2.7.11.10]
  Irf3 (127669606): interferon regulatory factor 3 [K05411]
  127679955: interferon alpha-12-like [K05414]
  127679957: interferon alpha-12-like [K05414]
  127679960: interferon alpha-11-like [K05414]
  127679966: interferon alpha-12-like [K05414]
  127679976: interferon alpha-1-like [K05414]
  127680450: interferon alpha-12-like [K05414]
  Ifnb1 (127679947): interferon beta [K05415]
  Il12b (127693885): interleukin 12B [K05425]
  Il17a (127691865): interleukin 17A [K05489]
  127696412: C-X-C motif chemokine 2 [K05505]
  Ticam1 (127692067): toll-like receptor adapter molecule 1 [K05842]
  Srebf1 (127693503): sterol regulatory element-binding transcription factor 1 [K07197]
  Prkaa1 (127666600): 5'-AMP-activated protein kinase, catalytic alpha subunit [K07198; EC 2.7.11.31]
  Prkaa2 (127681012): 5'-AMP-activated protein kinase, catalytic alpha subunit [K07198; EC 2.7.11.31]
  Prkab1 (127672604): 5'-AMP-activated protein kinase, regulatory beta subunit [K07199]
  Prkab2 (127682918): 5'-AMP-activated protein kinase, regulatory beta subunit [K07199]
  Prkag1 (127667267): 5'-AMP-activated protein kinase, regulatory gamma subunit [K07200]
  Prkag2 (127678200): 5'-AMP-activated protein kinase, regulatory gamma subunit [K07200]
  Prkag3 (127692918): 5'-AMP-activated protein kinase, regulatory gamma subunit [K07200]
  Foxo1 (127683360): forkhead box protein O1 [K07201]
  Ppargc1a (127696760): alpha peroxisome proliferator-activated receptor gamma coactivator 1-alpha [K07202]
  Ikbkb (127668811): inhibitor of nuclear factor kappa-B kinase subunit beta [K07209; EC 2.7.11.10]
  Ikbkg (127675793): inhibitor of nuclear factor kappa-B kinase subunit gamma [K07210]
  Ikbke (127697226): inhibitor of nuclear factor kappa-B kinase subunit epsilon [K07211; EC 2.7.11.10]
  Ppara (127667653): peroxisome proliferator-activated receptor alpha [K07294]
  Adipoq (127665821): adiponectin [K07296]
  Adipor2 (127679113): adiponectin receptor [K07297]
  Adipor1 (127697153): adiponectin receptor [K07297]
  Camkk2 (127672539): calcium/calmodulin-dependent protein kinase kinase 2 [K07359; EC 2.7.11.17]
  127678691: cytochrome P450 family 2 subfamily E1 [K07415; EC 1.14.14.-]
  Fabp1 (127677503): fatty acid-binding protein 1, liver [K08750]
  Cpt1a (127693402): carnitine O-palmitoyltransferase 1, liver isoform [K08765; EC 2.3.1.21]
  Foxo3 (127669470): forkhead box protein O3 [K09408]
  Acadvl (127693303): very long chain acyl-CoA dehydrogenase [K09479; EC 1.3.8.9]
  Tlr4 (127680878): toll-like receptor 4 [K10160]
  Acaca (127693218): acetyl-CoA carboxylase / biotin carboxylase 1 [K11262; EC 6.4.1.2, 6.3.4.14, 2.1.3.15]
  Sirt1 (127670175): (RefSeq) NAD-dependent protein deacetylase sirtuin-1 isoform X1 [K11411; EC 2.3.1.286]
  Tab3 (127674865): TAK1-binding protein 3 [K12793]
  Tra2b (127665591): transformer-2 protein [K12897]
  Tra2a (127678600): transformer-2 protein [K12897]
  Adh7 (127682076): alcohol dehydrogenase 1/7 [K13951; EC 1.1.1.1]
  Adh1c (127682639): alcohol dehydrogenase 1/7 [K13951; EC 1.1.1.1]
  127682641: alcohol dehydrogenase 6 [K13952; EC 1.1.1.1]
  Adh4 (127682075): alcohol dehydrogenase 4 [K13980; EC 1.1.1.1]
  Aldh7a1 (127663912): aldehyde dehydrogenase family 7 member A1 [K14085; EC 1.2.1.31, 1.2.1.8, 1.2.1.3]
  127675154: phosphatidate phosphatase LPIN [K15728; EC 3.1.3.4]
  Lpin3 (127686197): phosphatidate phosphatase LPIN [K15728; EC 3.1.3.4]
  Lpin1 (127687453): phosphatidate phosphatase LPIN [K15728; EC 3.1.3.4]
  Lpin2 (127692339): phosphatidate phosphatase LPIN [K15728; EC 3.1.3.4]
  Cpt1b (127667368): carnitine O-palmitoyltransferase 1, muscle isoform [K19523; EC 2.3.1.21]
  Cpt1c (127669648): carnitine O-palmitoyltransferase 1, brain isoform [K19524; EC 2.3.1.21]
  Nox4 (127666330): NADPH oxidase 4 [K21423; EC 1.6.3.-]

Name of this pathway: Alcoholic liver disease - Apodemus sylvaticus (European woodmouse)
KEGG pathway asyl04936
Class: Human Diseases > Endocrine and metabolic disease

Alcoholic liver disease (ALD) refers to the damages to the liver and its functions due to alcohol overconsumption. It ranges from simple steatosis to steatohepatitis, cirrhosis, and even hepatocellular carcinoma. Alcohol consumption promotes liver inflammation by increasing the translocation of gut-derived endotoxins to the portal circulation and activating Kupffer cells to produce TNF-alpha through the LPS/Toll like receptor (TLR) 4 pathways. TNF-alpha induces hepatocellular damage. When alcohol intake is chronic and heavy, steatosis is caused via generation of acetaldehyde, reactive oxygen species (ROS) and ER stress. ROS inhibits key hepatic transcriptional regulators such as AMP-activated kinase (AMPK) and peroxisome proliferator-activated receptor alpha (PPAR-alpha), which are responsible for fatty acid oxidation and export via ACC and CPT-1. The blockade of AMPK also leads to overexpression of SREBP-1, resulting in an increase of de novo lipogenesis. Moreover, excessive intracellular ROS production induced by ethanol and its metabolite have a critical role in ethanol-induced apoptosis, which may be the critical process in the exacerbation of ALD. It is inferred that the apoptotic signal derived from ROS that was produced by NOX, is mainly transduced through the JNK and p38 MAPK pathways.
